# Lipid metabolism > glycerolipid metabolism > glycerolipid degradation > phospholipase activities > phospholipase D activities > phospholipase D (PLD-alpha)

Organism: Spirodela polyrhiza
Source: MapMan bin assignment (MapMan store resource 545)

Genes assigned to this bin (1):
- spipo0g0089800

Identifier: 5.2.10.2.4.1
Parent bin: Lipid metabolism > glycerolipid metabolism > glycerolipid degradation > phospholipase activities > phospholipase D activities
